Organism: Streptomyces caelestis. Proteins placed by automatic annotation (unreviewed entries).

Sub-pathway: 2,5-dioxopentanoate from D-glucarate
Step 2 of 2: 5-dehydro-4-deoxyglucarate dehydratase (EC 4.2.1.41). Genes: ADK41_36470 (A0A0M9X587), ADK41_21735 (A0A0N0S5N2), HDA41_001891 (A0A7W9H1D5), HDA41_000979 (A0A7W9LR28)
  5-dehydro-4-deoxy-D-glucarate + H(+) = 2,5-dioxopentanoate + CO2 + H2O [RHEA:24608]

Pathway: D-glucarate degradation (carbohydrate acid metabolism) in Streptomyces caelestis.
